Ascorbate and aldarate metabolism - Mycolicibacterium grossiae
KEGG pathway mgro00053
Organism: Mycolicibacterium grossiae (Prokaryotes > Bacteria > Actinomycetota > Mycolicibacterium)
Genes are placed on KEGG's reference pathway by orthology. The organism may not use every step.
Class: Metabolism > Carbohydrate metabolism

UDP-GlcA/GalA biosynthesis, UDP-Glc => UDP-GlcA => UDP-GalA (module M00999, complete in this genome)
1. UDP-glucose => UDP-glucuronate. UDP-glucose + H2O + 2 NAD+ <=> UDP-glucuronate + 2 NADH + 2 H+ (R00286, EC 1.1.1.22). Catalysed by UDPglucose 6-dehydrogenase: FZ046_08710, FZ046_09935.
2. UDP-glucuronate <=> UDP-D-galacturonate (R01385, EC 5.1.3.6). Catalysed by UDP-glucuronate 4-epimerase: FZ046_24365.

Further reactions
D-Glucuronolactone <=> D-Glucarate. D-Glucuronolactone + NAD+ + 2 H2O <=> D-Glucarate + NADH + H+ (R02957, EC 1.2.1.3). Catalysed by aldehyde dehydrogenase (NAD+): FZ046_02225, FZ046_05590, FZ046_07960, FZ046_10785, FZ046_12870, FZ046_24185.
D-Glucarate <=> 5-Dehydro-4-deoxy-D-glucarate. D-Glucarate <=> 5-Dehydro-4-deoxy-D-glucarate + H2O (R02752, EC 4.2.1.40). Catalysed by glucarate dehydratase: gudD (FZ046_03255), FZ046_03310.
5-Dehydro-4-deoxy-D-glucarate <=> 2,5-Dioxopentanoate. 5-Dehydro-4-deoxy-D-glucarate <=> 2,5-Dioxopentanoate + H2O + CO2 (R02279, EC 4.2.1.41). Catalysed by 5-dehydro-4-deoxyglucarate dehydratase: FZ046_03315.
2,5-Dioxopentanoate <=> 2-Oxoglutarate. 2,5-Dioxopentanoate + NADP+ + H2O <=> 2-Oxoglutarate + NADPH + H+ (R00264, EC 1.2.1.26, 1.2.1.3). Catalysed by aldehyde dehydrogenase (NAD+): FZ046_02225, FZ046_05590, FZ046_07960, FZ046_10785, FZ046_12870, FZ046_24185; 2,5-dioxopentanoate dehydrogenase: FZ046_03320.
D-Glucarate <=> 2-Dehydro-3-deoxy-D-glucarate. D-Glucarate <=> 2-Dehydro-3-deoxy-D-glucarate + H2O (R08056, EC 4.2.1.40). Catalysed by glucarate dehydratase: gudD, FZ046_03310.

Compounds on the reference map, across all species
Pyruvate; 2-Oxoglutarate; UDP-glucose; Ascorbate; GDP-mannose; myo-Inositol; UDP-glucuronate; D-Glucuronate; D-Arabinose; D-Xylulose 5-phosphate; L-Arabinose; D-Galacturonate; 2,5-Dioxopentanoate; L-Arabinonate; D-Tagaturonate; UDP-D-galacturonate; 3-Dehydro-L-gulonate; D-Arabinono-1,4-lactone; 5-Dehydro-4-deoxy-D-glucarate; 2-Dehydro-3-deoxy-L-arabinonate; L-Gulonate; D-Glucarate; D-Arabinonate; D-Galactarate; L-Gulono-1,4-lactone; Monodehydroascorbate; L-Ribulose 5-phosphate; L-Arabinono-1,4-lactone; L-Galactono-1,4-lactone; 2-Hydroxy-3-oxopropanoate; Threonate; L-Galactose; GDP-L-galactose; D-Glucuronolactone; beta-D-Glucuronoside; 3-Dehydro-L-threonate; L-xylo-Hexulonolactone; L-Xylulose 5-phosphate; 2-Dehydro-3-deoxy-D-xylonate; 2-Dehydro-3-deoxy-D-glucarate; 1-Phospho-alpha-D-galacturonate; (4R,5S)-4,5,6-Trihydroxy-2,3-dioxohexanoate; D-Glucuronate 1-phosphate; L-Xylonate; L-Lyxonate; Dehydroascorbate; Dehydro-D-arabinono-1,4-lactone; 3-Dehydro-L-gulonate 6-phosphate; L-Gulose; L-Gulose 1-phosphate; GDP-L-gulose; beta-L-Galactose 1-phosphate; L-Galactonate; L-Ascorbate 6-phosphate; D-Galactaro-1,5-lactone; D-Galactaro-1,4-lactone; L-Galactono-1,5-lactone

Modules complete in this genome
UDP-GlcA/GalA biosynthesis, UDP-Glc => UDP-GlcA => UDP-GalA (M00999)

Related pathways
Citrate cycle (TCA cycle); Pentose and glucuronate interconversions; Fructose and mannose metabolism; Amino sugar and nucleotide sugar metabolism; Glyoxylate and dicarboxylate metabolism
